# Inositol phosphate metabolism - Actinomyces naeslundii
KEGG pathway ane00562
Organism: Actinomyces naeslundii (Prokaryotes > Bacteria > Actinomycetota > Actinomyces)
The steps and any description are KEGG's general ones. This genome's genes are matched to them by orthology.
Class: Metabolism > Carbohydrate metabolism

Reactions:
- 1D-myo-Inositol 3-phosphate => myo-Inositol. 1D-myo-Inositol 3-phosphate + H2O <=> myo-Inositol + Orthophosphate (R01187, EC 3.1.3.25). Catalysed by myo-inositol-1(or 4)-monophosphatase: ATCC27039_24120.
- Inositol 1-phosphate => myo-Inositol. Inositol 1-phosphate + H2O <=> myo-Inositol + Orthophosphate (R01185, EC 3.1.3.25). Catalysed by myo-inositol-1(or 4)-monophosphatase: ATCC27039_24120.
- myo-Inositol <=> 2,4,6/3,5-Pentahydroxycyclohexanone. myo-Inositol + NAD+ <=> 2,4,6/3,5-Pentahydroxycyclohexanone + NADH + H+ (R01183, EC 1.1.1.18). Catalysed by myo-inositol 2-dehydrogenase / D-chiro-inositol 1-dehydrogenase: ATCC27039_02690, iolG (ATCC27039_02790).
- 2,4,6/3,5-Pentahydroxycyclohexanone <=> 3D-3,5/4-Trihydroxycyclohexane-1,2-dione. 2,4,6/3,5-Pentahydroxycyclohexanone <=> 3D-3,5/4-Trihydroxycyclohexane-1,2-dione + H2O (R02782, EC 4.2.1.44). Catalysed by inosose dehydratase: iolE (ATCC27039_02640), ATCC27039_02780.
- 3D-3,5/4-Trihydroxycyclohexane-1,2-dione => 5-Deoxy-D-glucuronate. 3D-3,5/4-Trihydroxycyclohexane-1,2-dione + H2O <=> 5-Deoxy-D-glucuronate (R08603, EC 3.7.1.22). Catalysed by 3D-(3,5/4)-trihydroxycyclohexane-1,2-dione acylhydrolase (decyclizing): ATCC27039_02750.
- 5-Deoxy-D-glucuronate <=> 2-Deoxy-5-keto-D-gluconic acid (R08503, EC 5.3.1.30). Catalysed by 5-deoxy-glucuronate isomerase: ATCC27039_02740.
- 2-Deoxy-5-keto-D-gluconic acid => 2-Deoxy-5-keto-D-gluconic acid 6-phosphate. 2-Deoxy-5-keto-D-gluconic acid + ATP <=> 2-Deoxy-5-keto-D-gluconic acid 6-phosphate + ADP (R05661, EC 2.7.1.92). Catalysed by 5-dehydro-2-deoxygluconokinase: ATCC27039_02720.
- 3-Oxopropanoate => Acetyl-CoA. 3-Oxopropanoate + CoA + NAD+ <=> Acetyl-CoA + CO2 + NADH + H+ (R00705, EC 1.2.1.18, 1.2.1.27). Catalysed by malonate-semialdehyde dehydrogenase (acetylating) / methylmalonate-semialdehyde dehydrogenase: mmsA (ATCC27039_02760).
- 3-Oxopropanoate => Acetyl-CoA. 3-Oxopropanoate + CoA + NADP+ <=> Acetyl-CoA + CO2 + NADPH + H+ (R00706, EC 1.2.1.18). Catalysed by malonate-semialdehyde dehydrogenase (acetylating) / methylmalonate-semialdehyde dehydrogenase: mmsA.
- Glycerone phosphate => D-Glyceraldehyde 3-phosphate. D-Glyceraldehyde 3-phosphate <=> Glycerone phosphate (R01015, EC 5.3.1.1). Catalysed by triosephosphate isomerase (TIM): tpiA (ATCC27039_08980).
- 1D-myo-Inositol 3-phosphate => 1-Phosphatidyl-1D-myo-inositol 3-phosphate. 1D-myo-Inositol 3-phosphate + CDP-diacylglycerol <=> 1-Phosphatidyl-1D-myo-inositol 3-phosphate + CMP (R13328, EC 2.7.8.-). Catalysed by phosphatidylinositol phosphate synthase: ATCC27039_10510.
- myo-Inositol 4-phosphate => myo-Inositol. myo-Inositol 4-phosphate + H2O <=> myo-Inositol + Orthophosphate (R01186, EC 3.1.3.25). Catalysed by myo-inositol-1(or 4)-monophosphatase: ATCC27039_24120.
- 1D-chiro-Inositol <=> 1-Keto-D-chiro-inositol. 1D-chiro-Inositol + NAD+ <=> 1-Keto-D-chiro-inositol + NADH + H+ (R09951, EC 1.1.1.369). Catalysed by myo-inositol 2-dehydrogenase / D-chiro-inositol 1-dehydrogenase: ATCC27039_02690, iolG.
